MapMan bin: Amino acid metabolism > biosynthesis > glutamate family > glutamate-derived amino acids > ornithine > N-acetylglutamate synthase
Species: Calamus simplicifolius
Database: MapMan bin assignment (PLAZA 5.0)
Identifier: 4.1.1.1.1.1
Parent bin: Amino acid metabolism > biosynthesis > glutamate family > glutamate-derived amino acids > ornithine

Genes assigned to this bin (2):
- CALSI_Maker00002582
- CALSI_Maker00002422
